A KEGG organism pathway
Organism: Halioglobus sp. Uisw_031 (Prokaryotes > Bacteria > other Gammaproteobacteria > Halioglobus)
The steps and any description are KEGG's general ones. This genome's genes are matched to them by orthology.
Only part of this genome's gene assignments is listed here.

Reaction sequence 1 (genes listed for only part of it):
Step 1: Glycine + Lipoylprotein => [Protein]-S8-aminomethyldihydrolipoyllysine + CO2. Reaction R03425.
Step 2: [Protein]-S8-aminomethyldihydrolipoyllysine + Tetrahydrofolate <=> Dihydrolipoylprotein + 5,10-Methylenetetrahydrofolate + Ammonia (R04125, EC 2.1.2.10). Catalysed by glycine cleavage system T protein (aminomethyltransferase): gcvT (ABXT62_00985).
Step 3: Dihydrolipoylprotein <=> Lipoylprotein. Dihydrolipoylprotein + NAD+ <=> Lipoylprotein + NADH + H+ (R03815, EC 1.8.1.4). Catalysed by dihydrolipoyl dehydrogenase: lpdA (ABXT62_08830).
Step 4: From the substrate of step 2: Glycine + Tetrahydrofolate => Ammonia + 5,10-Methylenetetrahydrofolate. Glycine + Tetrahydrofolate + NAD+ <=> 5,10-Methylenetetrahydrofolate + Ammonia + CO2 + NADH + H+ (R01221, EC 1.4.1.27). Catalysed by dihydrolipoyl dehydrogenase: lpdA; glycine cleavage system T protein (aminomethyltransferase): gcvT.

Further reactions:
  Enzyme N6-(dihydrolipoyl)lysine <=> Enzyme N6-(lipoyl)lysine. Enzyme N6-(dihydrolipoyl)lysine + NAD+ <=> Enzyme N6-(lipoyl)lysine + NADH + H+ (R07618, EC 1.8.1.4). Catalysed by dihydrolipoyl dehydrogenase: lpdA.

The pathway described above: Lipoic acid metabolism - Halioglobus sp. Uisw_031
KEGG pathway haui00785
Class: Metabolism > Metabolism of cofactors and vitamins
